3',5'-cyclic AMP degradation in Cephalopterus ornatus

Class: Purine metabolism. Proteins placed by automatic annotation (unreviewed entries).

Sub-pathway: AMP from 3',5'-cyclic AMP
Step 1 of 1: 3',5'-cyclic-AMP phosphodiesterase (EC 3.1.4.53). Genes: Pde4b_1 (CEPORN_R03253, A0A7K5U6J6)
  3',5'-cyclic AMP + H2O = AMP + H(+) [RHEA:25277]
